A KEGG organism pathway
Organism: Zea mays (maize) (Eukaryotes > Plants > Monocots > Grass family)
Projected from a reference pathway through KEGG orthologs, so not all of it need apply to this organism.

Genes:
- 100191949: transcription initiation factor TFIID subunit 9B [K03133]
- 100192494: uncharacterized protein LOC100192494 isoform 1 [K03143]
- 100192795: uncharacterized protein LOC100192795 [K03137]
- 100193219: uncharacterized protein LOC100193219 [K03124]
- 100193677: uncharacterized protein LOC100193677 [K03133]
- 100193879: Transcription initiation factor TFIID subunit 7 [K03132]
- 100193949: uncharacterized protein LOC100193949 isoform 1 [K03141]
- 100216909: uncharacterized protein LOC100216909 [K03139; EC 5.6.2.-]
- 100217288: uncharacterized protein LOC100217288 [K03131]
- 100272776: uncharacterized protein LOC100272776 [K02202; EC 2.7.11.22, 2.7.11.23]
- 100273074: uncharacterized protein LOC100273074 [K03136]
- 100273603: Transcription factor TFIIE alpha subunit [K03136]
- 100273893: uncharacterized protein LOC100273893 [K02202; EC 2.7.11.22, 2.7.11.23]
- 100274342: uncharacterized protein LOC100274342 [K03142]
- 100275267: uncharacterized protein LOC100275267 [K03126]
- 100277408: uncharacterized protein LOC100277408 [K14649]
- 100278950: transcription initiation factor TFIID subunit 4b isoform X1 [K03129]
- 100281631: REX1 DNA Repair family protein [K10845]
- 100281967: transcription initiation factor TFIID subunit 10 [K03134]
- 100282138: uncharacterized protein LOC100282138 [K03122]
- 100282260: transcription factor/ transcription initiation factor [K03122]
- 100282440: uncharacterized protein LOC100282440 [K03138]
- 100282526: uncharacterized protein LOC100282526 [K03127]
- 100283348: transcription initiation factor IIB [K03124]
- 100283439: uncharacterized protein LOC100283439 [K03139; EC 5.6.2.-]
- 100283483: uncharacterized protein LOC100283483 [K06634]
- 100284506: CDK-activating kinase assembly factor MAT1 family protein [K10842]
- 100285251: transcription initiation factor TFIID subunit 11 [K03135]
- 100285960: DNA repair helicase UVH6 [K10844; EC 5.6.2.3]
- 100286233: transcription initiation factor TFIID subunit 11 [K03135]
- 100286346: uncharacterized protein LOC100286346 [K03123]
- 100383633: transcription associated factor1 [K03126]
- 100384748: uncharacterized protein LOC100384748 [K03129]
- 100501659: uncharacterized protein LOC100501659 [K03124]
- 100501797: uncharacterized protein LOC100501797 [K03130]
- 103626103: TATA-box-binding protein 1-like [K03120]
- 103627946: LOW QUALITY PROTEIN: transcription initiation factor TFIID subunit 7 [K03132]
- 103630681: transcription initiation factor IIB [K03124]
- 103630828: transcription initiation factor TFIID subunit 5 [K03130]
- 103631568: TATA-box-binding protein 1-like [K03120]
- 103634102: transcription initiation factor TFIID subunit 2 [K03128]
- 103638012: RNA polymerase II transcription factor [K10842]
- 103638720: transcription initiation factor TFIID subunit 1 [K03125; EC 2.3.1.48, 2.7.11.1]
- 103639350: transcription initiation factor IIF subunit alpha [K03138]
- 103640335: transcription initiation factor TFIID subunit 7 [K03132]
- 103645755: general transcription and DNA repair factor IIH subunit TFB2 isoform X1 [K03144]
- 103645861: transcription initiation factor TFIID subunit 7 [K03132]
- 103650604: transcription initiation factor TFIID subunit 8 [K14649]
- 103650984: transcription initiation factor TFIID subunit 12 isoform X1 [K03126]
- 103651319: general transcription and DNA repair factor IIH helicase subunit XPB1 [K10843; EC 5.6.2.4]
- 109944834: transcription initiation factor TFIID subunit 8 [K14649]
- 109944853: transcription initiation factor IIA subunit 2 isoform X1 [K03123]
- 542022: uncharacterized protein LOC542022 [K03124]
- 542240: TATA-box-binding protein 1 [K03120]
- 542241: TATA-box-binding protein 2 [K03120]

The pathway described above: Basal transcription factors - Zea mays (maize)
KEGG pathway zma03022
Class: Genetic Information Processing > Transcription

Related pathways:
- RNA polymerase; Nucleotide excision repair

References:
- Thomas MC and Chiang CM. The general transcription machinery and general cofactors. Crit Rev Biochem Mol Biol 41:105-78 (2006) doi:10.1080/10409230600648736
- Martinez E. Multi-protein complexes in eukaryotic gene transcription. Plant Mol Biol 50:925-47 (2002) doi:10.1023/A:1021258713850
- Cler E et al. Recent advances in understanding the structure and function of general transcription factor TFIID. Cell Mol Life Sci 66:2123-34 (2009) doi:10.1007/s00018-009-0009-3
- Malik S and Roeder RG. Transcriptional regulation through Mediator-like coactivators in yeast and metazoan cells. Trends Biochem Sci 25:277-283 (2000) doi:10.1016/S0968-0004(00)01596-6
